Organism: Rattus norvegicus (translated from human by orthology)

Regulation collected from pathway and interaction resources:
Signalling regulators without a cited paper, each activates [this gene product]: A6IKR9, A6JJR8, A6JJS2, Camk1, Camk1d, Camk1g, Camk2a, Camk2g, Camk4, Mapk1, Mapk11, Mapk12, Mapk3, Rps6ka4, Rps6ka5 [KEGG-MEDICUS]; Prkaca, Prkacb, Prkx [Wang]
Signalling regulators without a cited paper, each inhibits [this gene product]: Gsk3b [Wang]
Binding partners, no direction known: Creb3l3 [SPIKE, Wang; PMID 16713569]

Target: Creb3l4
Identifier: Q5UEM7
Protein name: Cyclic AMP-responsive element-binding protein 3-like protein 4